MapMan bin: Chromatin organisation > DNA methylation > RNA-independent DNA methylation > ASI1-AIPP1-EDM2 chromatin silencing regulator complex
Species: Chenopodium quinoa
Database: MapMan bin assignment (MapMan store resource 546)
Identifier: 12.5.2.5
Parent bin: Chromatin organisation > DNA methylation > RNA-independent DNA methylation
Child terms with annotated genes: Chromatin organisation > DNA methylation > RNA-independent DNA methylation > ASI1-AIPP1-EDM2 chromatin silencing regulator complex > component ASI1/IBM2 (6); Chromatin organisation > DNA methylation > RNA-independent DNA methylation > ASI1-AIPP1-EDM2 chromatin silencing regulator complex > component AIPP1/EDM3 (4); Chromatin organisation > DNA methylation > RNA-independent DNA methylation > ASI1-AIPP1-EDM2 chromatin silencing regulator complex > component EDM2 (2)

Chromatin organisation > DNA methylation > RNA-independent DNA methylation > ASI1-AIPP1-EDM2 chromatin silencing regulator complex > component ASI1/IBM2 (6):
- aur62016404-ra
- aur62007144-ra
- aur62027415-ra
- aur62031278-ra
- aur62011589-ra
- aur62018868-ra

Chromatin organisation > DNA methylation > RNA-independent DNA methylation > ASI1-AIPP1-EDM2 chromatin silencing regulator complex > component AIPP1/EDM3 (4):
- aur62008103-ra
- aur62011801-ra
- aur62024648-ra
- aur62028681-ra

Chromatin organisation > DNA methylation > RNA-independent DNA methylation > ASI1-AIPP1-EDM2 chromatin silencing regulator complex > component EDM2 (2):
- aur62024755-ra
- aur62015915-ra
